A KEGG organism pathway
Organism: Chelonia mydas (green sea turtle) (Eukaryotes > Animals > Reptiles > Testudines)
Derived from the reference map by orthology, which does not show that the pathway is active here.

Interactions and regulation (reference wiring, genes placed by orthology):
- GNAS activates ADCY1 group (ADCY1, ADCY2, ADCY3, ADCY4, ADCY5, ADCY6, ADCY7, ADCY8, ADCY9).
- WNT2B group (WNT2B, WNT2, WNT3A, WNT3, WNT4, WNT5A, WNT5B, WNT6, WNT7B, WNT7A, WNT8B, WNT8A, WNT9A, WNT9B, WNT10A, WNT10B, WNT11, WNT16, WNT1, 102945642 [WNT4], 102929745 [WNT11]) activates FZD2 group (FZD2, FZD3, FZD4, FZD5, FZD8, FZD6, FZD1, FZD7, FZD10, FZD9) by phosphorylation.
- FZD2 group activates GNAO1/GNAQ by phosphorylation.
- GNAO1/GNAQ activates DVL3/DVL1 by phosphorylation.
- DVL3/DVL1 inhibits GSK3B.
- GSK3B inhibits CTNNB1 by phosphorylation.
- CTNNB1 activates TCF7 group (TCF7, TCF7L1, TCF7L2, LEF1).
- TCF7 group induces expression of MITF.
- PRKACB group (PRKACB, 102930962 [PKA], 102937534 [PKA], 102937758 [PKA], 119564816 [PKA]) activates the complex of CREBBP/EP300 + CREB1 group (CREB1, CREB3L2, CREB3L1, CREB3L3, CREB3L4, CREB3) by phosphorylation.
- The complex of CREBBP/EP300 + CREB1 group induces expression of MITF.
- KITLG activates KIT.
- KIT activates HRAS/KRAS/102943017 [KRAS].
- HRAS/KRAS/102943017 [KRAS] activates RAF1.
- RAF1 activates MAP2K1/MAP2K2 by phosphorylation.
- MAP2K1/MAP2K2 activates MAPK3/MAPK1 by phosphorylation.
- MAPK3/MAPK1 activates MITF by phosphorylation.
- MITF induces expression of TYR, TYRP1 and DCT.
- EDN1 activates EDNRB/102941213 [EDNRB].
- EDNRB/102941213 [EDNRB] activates GNAO1 group (GNAO1, GNAI3, GNAI2, GNAI1).
- GNAO1 group activates PLCB2 group (PLCB2, PLCB3, PLCB1, PLCB4).
- PLCB2 group is linked to CALM1 group (CALM1, CALML6, CALM2, CALML4, CALM3, 102930460 [CALM], 102933404 [CALM], 122461428 [CALM]) via Calcium cation.
- PLCB2 group is linked to PRKCA/PRKCB/PRKCG via Diacylglycerol.
- CALM1 group activates CAMK2B group (CAMK2B, CAMK2D, CAMK2G, CAMK2A).
- PRKCA/PRKCB/PRKCG acts indirectly on PRKACB group.
- PRKCB activates TYR by phosphorylation.

Genes:
- WNT2B (102929895): wingless-type MMTV integration site family, member 2 [K00182]
- WNT2 (102936696): wingless-type MMTV integration site family, member 2 [K00182]
- WNT3A (102938454): wingless-type MMTV integration site family, member 3 [K00312]
- WNT3 (102940852): wingless-type MMTV integration site family, member 3 [K00312]
- WNT4 (102931707): wingless-type MMTV integration site family, member 4 [K00408]
- 102945642: wingless-type MMTV integration site family, member 4 [K00408]
- WNT5A (102932991): wingless-type MMTV integration site family, member 5 [K00444]
- WNT5B (102939545): wingless-type MMTV integration site family, member 5 [K00444]
- WNT6 (114019617): wingless-type MMTV integration site family, member 6 [K00445]
- TYR (102935011): tyrosinase [K00505; EC 1.14.18.1]
- TYRP1 (102936404): 5,6-dihydroxyindole-2-carboxylic acid oxidase [K00506; EC 1.14.18.-]
- WNT7B (102942821): wingless-type MMTV integration site family, member 7 [K00572]
- WNT7A (102945035): wingless-type MMTV integration site family, member 7 [K00572]
- WNT8B (102931581): wingless-type MMTV integration site family, member 8 [K00714]
- WNT8A (102941464): wingless-type MMTV integration site family, member 8 [K00714]
- WNT9A (102933541): wingless-type MMTV integration site family, member 9 [K01064]
- WNT9B (102940629): wingless-type MMTV integration site family, member 9 [K01064]
- WNT10A (102937268): wingless-type MMTV integration site family, member 10 [K01357]
- WNT10B (102943508): wingless-type MMTV integration site family, member 10 [K01357]
- 102929745: wingless-type MMTV integration site family, member 11 [K01384]
- WNT11 (102932211): wingless-type MMTV integration site family, member 11 [K01384]
- WNT16 (102935351): wingless-type MMTV integration site family, member 16 [K01558]
- DCT (102934273): L-dopachrome tautomerase [K01827; EC 5.3.3.12]
- CTNNB1 (102945656): catenin beta 1 [K02105]
- 102930460: calmodulin-1 [K02183]
- CALM1 (102932045): calmodulin-1 isoform X2 [K02183]
- 102933404: calmodulin-A [K02183]
- CALML6 (102937453): calmodulin-like protein 6 [K02183]
- CALM2 (102947195): calmodulin-2 [K02183]
- CALML4 (102947444): calmodulin-like protein 4 [K02183]
- CALM3 (119564375): calmodulin-3 [K02183]
- 122461428: calmodulin [K02183]
- FZD2 (102942651): frizzled-2 [K02235]
- FZD3 (102940105): frizzled-3 isoform X1 [K02329]
- DVL3 (102935034): segment polarity protein dishevelled [K02353]
- DVL1 (102940481): segment polarity protein dishevelled [K02353]
- FZD4 (102945581): frizzled-4 isoform X1 [K02354]
- FZD5 (102945084): frizzled-5 [K02375]
- FZD8 (119565424): frizzled-8 [K02375]
- FZD6 (102933633): frizzled-6 isoform X1 [K02376]
- FZD1 (102948270): frizzled-1 [K02432]
- FZD7 (119567401): frizzled-7 [K02432]
- TCF7 (102943166): transcription factor 7 [K02620]
- PRKCA (102941618): protein kinase C alpha type isoform X2 [K02677; EC 2.7.11.13]
- HRAS (102946454): GTPase HRas [K02833]
- FZD10 (102932495): frizzled-10 [K02842]
- FZD9 (102939666): frizzled-9 [K02842]
- GSK3B (102935600): glycogen synthase kinase-3 beta isoform X1 [K03083; EC 2.7.11.26]
- WNT1 (102937737): wingless-type MMTV integration site family, member 1 [K03209]
- 102941213: endothelin receptor type B [K04198]
- EDNRB (102942664): endothelin receptor type B [K04198]
- 102930962: cAMP-dependent protein kinase catalytic subunit alpha isoform X3 [K04345; EC 2.7.11.11]
- 102937534: cAMP-dependent protein kinase catalytic subunit alpha-like [K04345; EC 2.7.11.11]
- 102937758: cAMP-dependent protein kinase catalytic subunit alpha isoform X1 [K04345; EC 2.7.11.11]
- PRKACB (102943305): cAMP-dependent protein kinase catalytic subunit beta isoform X1 [K04345; EC 2.7.11.11]
- 119564816: cAMP-dependent protein kinase catalytic subunit alpha-like isoform X2 [K04345; EC 2.7.11.11]
- RAF1 (102929883): RAF proto-oncogene serine/threonine-protein kinase isoform X1 [K04366; EC 2.7.11.1]
- MAP2K1 (102945547): dual specificity mitogen-activated protein kinase kinase 1 isoform X1 [K04368; EC 2.7.12.2]
- MAP2K2 (102931357): dual specificity mitogen-activated protein kinase kinase 2 [K04369; EC 2.7.12.2]
- MAPK3 (102932555): mitogen-activated protein kinase 3 isoform X1 [K04371; EC 2.7.11.24]
- MAPK1 (102942218): mitogen-activated protein kinase 1 isoform X1 [K04371; EC 2.7.11.24]
- TCF7L1 (102947844): transcription factor 7-like 1 [K04490]
- TCF7L2 (102935138): transcription factor 7-like 2 [K04491]
- LEF1 (102930185): lymphoid enhancer-binding factor 1 [K04492]
- CREBBP (102941740): CREB-binding protein isoform X1 [K04498; EC 2.3.1.48]
- EP300 (102943973): histone acetyltransferase p300 isoform X6 [K04498; EC 2.3.1.48]
- CAMK2B (102932986): calcium/calmodulin-dependent protein kinase type II subunit beta isoform X1 [K04515; EC 2.7.11.17]
- CAMK2D (102935217): calcium/calmodulin-dependent protein kinase type II subunit delta isoform X13 [K04515; EC 2.7.11.17]
- CAMK2G (102935773): calcium/calmodulin-dependent protein kinase type II subunit gamma isoform X1 [K04515; EC 2.7.11.17]
- CAMK2A (102938664): calcium/calmodulin-dependent protein kinase type II subunit alpha isoform X1 [K04515; EC 2.7.11.17]
- GNAO1 (102938723): guanine nucleotide-binding protein G(o) subunit alpha isoform X1 [K04534]
- GNAI3 (102932239): guanine nucleotide-binding protein G(i) subunit alpha-3 [K04630]
- GNAI2 (102934526): guanine nucleotide-binding protein G(i) subunit alpha-2 isoform X2 [K04630]
- GNAI1 (102948273): guanine nucleotide-binding protein G(i) subunit alpha-1 [K04630]
- GNAS (102934181): guanine nucleotide-binding protein G(s) subunit alpha isoform X1 [K04632]
- GNAQ (102941281): guanine nucleotide-binding protein G(q) subunit alpha isoform X1 [K04634]
- KIT (102935862): mast/stem cell growth factor receptor Kit isoform X1 [K05091; EC 2.7.10.1]
- POMC (102942257): pro-opiomelanocortin [K05228]
- KITLG (102936491): kit ligand [K05461]
- PLCB2 (102931046): 1-phosphatidylinositol 4,5-bisphosphate phosphodiesterase beta-2 isoform X2 [K05858; EC 3.1.4.11]
- PLCB3 (102932254): 1-phosphatidylinositol 4,5-bisphosphate phosphodiesterase beta-3 isoform X1 [K05858; EC 3.1.4.11]
- PLCB1 (102942020): 1-phosphatidylinositol 4,5-bisphosphate phosphodiesterase beta-1 isoform X1 [K05858; EC 3.1.4.11]
- PLCB4 (102942246): 1-phosphatidylinositol 4,5-bisphosphate phosphodiesterase beta-4 isoform X8 [K05858; EC 3.1.4.11]
- CREB1 (102944794): cyclic AMP-responsive element-binding protein 1 isoform X1 [K05870]
- KRAS (102941364): GTPase KRas isoform X1 [K07827]
- 102943017: GTPase KRas [K07827]
- ADCY1 (102939135): adenylate cyclase type 1 [K08041; EC 4.6.1.1]
- ADCY2 (102930552): adenylate cyclase type 2 isoform X1 [K08042; EC 4.6.1.1]
- ADCY3 (102941584): adenylate cyclase type 3 isoform X1 [K08043; EC 4.6.1.1]
- ADCY4 (102946725): adenylate cyclase type 4 [K08044; EC 4.6.1.1]
- ADCY5 (102937309): adenylate cyclase type 5 [K08045; EC 4.6.1.1]
- ADCY6 (102942183): LOW QUALITY PROTEIN: adenylate cyclase type 6 [K08046; EC 4.6.1.1]
- ADCY7 (102946407): adenylate cyclase type 7 isoform X1 [K08047; EC 4.6.1.1]
- ADCY8 (102930804): adenylate cyclase type 8 isoform X1 [K08048; EC 4.6.1.1]
- ADCY9 (102945804): adenylate cyclase type 9 isoform X1 [K08049; EC 4.6.1.1]
- ASIP (102932420): agouti signaling protein [K08725]
- CREB3L2 (102939907): cyclic AMP-responsive element-binding protein 3 [K09048]
- CREB3L1 (102940413): cyclic AMP-responsive element-binding protein 3 [K09048]
- CREB3L3 (102941831): cyclic AMP-responsive element-binding protein 3 [K09048]
- CREB3L4 (102946430): cyclic AMP-responsive element-binding protein 3 [K09048]
- CREB3 (102948242): cyclic AMP-responsive element-binding protein 3 [K09048]
- MITF (102930716): microphthalmia-associated transcription factor [K09455]
- EDN1 (102930019): endothelin-1 isoform X1 [K16366]
- PRKCB (102942074): protein kinase C beta type isoform X1 [K19662; EC 2.7.11.13]
- PRKCG (102932331): LOW QUALITY PROTEIN: protein kinase C gamma type [K19663; EC 2.7.11.13]

The pathway described above: Melanogenesis - Chelonia mydas (green sea turtle)
KEGG pathway cmy04916
Class: Organismal Systems > Endocrine system

Cutaneous melanin pigment plays a critical role in camouflage, mimicry, social communication, and protection against harmful effects of solar radiation. Melanogenesis is under complex regulatory control by multiple agents. The most important positive regulator of melanogenesis is the MC1 receptor with its ligands melanocortic peptides. MC1R activates the cyclic AMP (cAMP) response-element binding protein (CREB). Increased expression of MITF and its activation by phosphorylation (P) stimulate the transcription of tyrosinase (TYR), tyrosinase-related protein 1 (TYRP1), and dopachrome tautomerase (DCT), which produce melanin. Melanin synthesis takes place within specialized intracellular organelles named melanosomes. Melanin-containing melanosomes then move from the perinuclear region to the dendrite tips and are transferred to keratinocytes by a still not well-characterized mechanism.
